nalbuphine pharmacodynamics pathway
Sus scrofa, Rat Genome Database Pathway Ontology annotations

The pathway of nalbuphine-target interaction and of the biochemical or physiological responses to drug. Genetic variations can cause differences in the response of the organism to the drug.

Identifier: PW:0001921
Parent terms: is a nalbuphine drug pathway
Evidence codes: ISO sequence orthology

Genes annotated directly: ISO from SMPDB (31):
- ADRA1A (adrenoceptor alpha 1A)
- ATP1A1 (ATPase Na+/K+ transporting subunit alpha 1)
- ATP1A2 (ATPase Na+/K+ transporting subunit alpha 2)
- ATP1A3 (ATPase Na+/K+ transporting subunit alpha 3)
- ATP1A4 (ATPase Na+/K+ transporting subunit alpha 4)
- ATP1B1 (ATPase Na+/K+ transporting subunit beta 1)
- ATP1B2 (ATPase Na+/K+ transporting subunit beta 2)
- ATP1B3 (ATPase Na+/K+ transporting subunit beta 3)
- ATP1B4 (ATPase Na+/K+ transporting family member beta 4)
- CACNA1A (calcium voltage-gated channel subunit alpha1 A)
- CACNA2D2 (calcium voltage-gated channel auxiliary subunit alpha2delta 2)
- CACNB1 (calcium voltage-gated channel auxiliary subunit beta 1)
- CHRNA4 (cholinergic receptor nicotinic alpha 4 subunit)
- CHRNB2 (cholinergic receptor nicotinic beta 2 subunit)
- DRD1 (dopamine receptor D1)
- FXYD2 (FXYD domain containing ion transport regulator 2)
- GRIN1 (glutamate ionotropic receptor NMDA type subunit 1)
- GRIN2A (glutamate ionotropic receptor NMDA type subunit 2A)
- GRIN3A (glutamate ionotropic receptor NMDA type subunit 3A)
- HTR1A (5-hydroxytryptamine receptor 1A)
- KCND2 (potassium voltage-gated channel subfamily D member 2)
- KCNIP2 (potassium voltage-gated channel interacting protein 2)
- OPRK1 (opioid receptor kappa 1)
- OPRM1 (opioid receptor mu 1)
- PCSK2 (proprotein convertase subtilisin/kexin type 2)
- POMC (proopiomelanocortin)
- SCN10A (sodium voltage-gated channel alpha subunit 10)
- SCN1B (sodium voltage-gated channel beta subunit 1)
- SLC6A2 (solute carrier family 6 member 2)
- SLC6A3 (solute carrier family 6 member 3)
- SLC6A4 (solute carrier family 6 member 4)
